Organism: Mus musculus (translated from human by orthology)

Regulation collected from pathway and interaction resources:
- Cdc7 (Cell division cycle 7-related protein kinase) activates [this gene product] [ACSN, BioGRID, HINT, HPRD, Lit-BM-17, PhosphoPoint, SPIKE, Wang; PMID 15279786, 17018296, 17102137, 17116885, 17296725, 17303408, 17582221, 17660363, 18590585, 19793801, 7575488, 9250678, 15232106, 17145710]
- Cdk1 (Cyclin-dependent kinase 1) activates [this gene product] [ACSN, REACH, RLIMS-P, SPIKE, Sparser, Wang, iPTMnet, phosphoELM; PMID 15279786, 17102137, 17116885, 17296725, 17303408, 17582221, 17660363, 18590585, 19793801, 7575488, 17242355, 18524952, 21658608, 33572760]
- Cdk2 (Cyclin-dependent kinase 2) activates [this gene product] [ACSN, HINT, HPRD, Lit-BM-17, PhosphoPoint, PhosphoSite, REACH, RLIMS-P, SIGNOR, SPIKE, Sparser, iPTMnet, phosphoELM; PMID 15279786, 17102137, 17116885, 17296725, 17303408, 17582221, 17660363, 18590585, 19793801, 7575488, 21965652, 15232106, 30062004, 16189514]
- Dbf4 (Protein DBF4 homolog A) activates [this gene product] [ACSN, HPRD, SPIKE, Wang; PMID 15279786, 17018296, 17102137, 17116885, 17296725, 17303408, 17582221, 17660363, 18590585, 19793801, 7575488, 12614612, 16189514]
- Ppp2r1a (Serine/threonine-protein phosphatase 2A 65 kDa regulatory subunit A alpha isoform) acts on [this gene product] [ACSN, HPRD; PMID 10921877, 12370081, 16885030, 16916641, 17102137, 17116885, 17296725, 17582221, 19793801, 19890961, 21159657, 21376459, 17540176]
- Ppp2r1b acts on [this gene product] [ACSN, HPRD; PMID 10921877, 12370081, 16885030, 16916641, 17102137, 17116885, 17296725, 17582221, 19793801, 19890961, 21159657, 21376459, 17540176]
- Ccna1 (Cyclin-A1) acts on [this gene product] [ACSN, SPIKE; PMID 15279786, 17102137, 17116885, 17296725, 17303408, 17582221, 17660363, 18590585, 19793801, 7575488, 17145710]
- Mcm3ap (Germinal-center associated nuclear protein) activates [this gene product] [BioGRID, HINT, HPRD, Lit-BM-17, Wang; PMID 10733502, 12226073, 11024281, 9712829]
- Atm (Serine-protein kinase ATM) activates [this gene product] [PhosphoSite, REACH, SIGNOR, SPIKE, Sparser, Wang, dbPTM, iPTMnet; PMID 15210935, 30062004]
- Atr acts on [this gene product] [PhosphoSite, REACH, SPIKE, Sparser, iPTMnet; PMID 24685613, 17478428]
- E2f1 (Transcription factor E2F1) activates [this gene product] [ACSN, SPIKE, Wang; PMID 12909625, 18319725]
- E2f4 (Transcription factor E2F4) activates [this gene product] [ACSN, SPIKE; PMID 12909625, 18319725]
- E2f6 (Transcription factor E2F6) activates [this gene product] [ACSN, SPIKE; PMID 12909625, 18319725]
- Plk1 (Serine/threonine-protein kinase PLK1) acts on [this gene product] [HPRD, PhosphoPoint, SPIKE; PMID 15654075, 17145710]
- Chek1 (Serine/threonine-protein kinase Chk1) acts on [this gene product] [PhosphoSite, iPTMnet; PMID 18283219]
- Myc (Myc proto-oncogene protein) activates [this gene product] [SPIKE; PMID 17093053]
- Mycn (N-myc proto-oncogene protein) activates [this gene product] [SPIKE; PMID 17826980]
- Signalling regulators without a cited paper, each activates [this gene product]: E2f2, E2f3, Fgf13, Tfdp1 [Wang]
- Cebpb (CCAAT/enhancer-binding protein beta) induces transcription of [this gene product] [ExTRI, NTNU.Curated; PMID 22722334]
- E2f4 (Transcription factor E2F4) induces transcription of [this gene product] [DoRothEA-A, ENCODE-proximal, HTRIdb, PAZAR, RegNetwork, TRED, DoRothEA confidence A; PMID 17531812]
- E2f6 (Transcription factor E2F6) induces transcription of [this gene product] [HTRI, HTRIdb, DoRothEA confidence D; PMID 12909625]
- Foxp3 (Forkhead box protein P3) regulates transcription of [this gene product] [HTRIdb; PMID 20554955]
- Mycn (N-myc proto-oncogene protein) induces transcription of [this gene product] [DoRothEA-A, HTRI, HTRIdb, TRRUST, DoRothEA confidence A; PMID 17826980]
- Phosphorylation at Ser112 by Cdk1 [KEA, PhosphoSite, REACH, RLIMS-P, Sparser; PMID 18524952, 21658608, 33572760]
- Phosphorylation at Ser160 by Dapk1 [SIGNOR; PMID 18283219]; Chek1 [PhosphoSite]
- Phosphorylation at Thr535 by Atm [SIGNOR; PMID 15210935]
- Phosphorylation at Ser611 by Cdk1 [PhosphoSite, REACH, Sparser; PMID 18524952]; Cdk2 [PhosphoSite]
- Phosphorylation at Thr719 by Cdk2 [PhosphoSite, REACH, RLIMS-P, SIGNOR, Sparser; PMID 21965652, 30062004]; Cdk1 [KEA, PhosphoSite, REACH, RLIMS-P, Sparser; PMID 17242355, 18524952]; Ccne2 [SIGNOR; PMID 21965652]
- Phosphorylation at Ser725 by Atm [PhosphoSite]; Atr [PhosphoSite]
- Phosphorylation at Ser732 by Atm [PhosphoSite, REACH, Sparser; PMID 30062004]; Atr [PhosphoSite]
- Binding partners, no direction known: Cdc45 [HPRD, SPIKE, Wang; PMID 12614612, 16189514]; Cdc5l [HPRD, Lit-BM-17, SPIKE; PMID 15232106, 16189514]; Cdc6 [HPRD, Lit-BM-17, SPIKE; PMID 10464337, 15232106, 17145710]; Haus1 [HPRD, SPIKE; PMID 15232106, 16189514]; Mcm10 [HPRD, Lit-BM-17, SPIKE; PMID 11095689, 15232106, 16189514]; Mcm2 [HINT, HPRD, IntAct, Lit-BM-17, SPIKE, Wang; PMID 15236977, 16899510, 17296731, 22540012, 26167883, 31467278, 32453425, 33961781, 34700328, 36608662, 12614612, 15232106, 16189514]; Mcm5 [BioGRID, HINT, HPRD, IntAct, Lit-BM-17, SPIKE, Wang; PMID 25843623, 11248027, 12364596, 15236977, 22540012, 32453425, 33961781, 34694004, 34700328, 36608662, 37506699, 12614612, 15232106, 25963833, 16189514]; Mcm6 [HINT, HPRD, IntAct, Lit-BM-17, SPIKE, Wang; PMID 26496610, 33961781, 12614612, 15232106, 16189514]; Mcm7 [HINT, HPRD, SPIKE, Wang; PMID 15236977, 17296731, 23764002, 32453425, 33961781, 34694004, 34700328, 36608662, 37506699, 10464337, 12614612, 7601140, 8631321, 16189514]; Mcmbp [HINT, InnateDB, IntAct; PMID 17296731, 22540012, 24299456, 33961781]; Orc2 [HINT, HPRD, SPIKE, Wang; PMID 12364596, 12614612, 17145710]; Orc4 [HPRD, Lit-BM-17, SPIKE, Wang; PMID 12614612, 15232106, 16189514]; Orc5 [HPRD, Lit-BM-17, SPIKE, Wang; PMID 12614612, 15232106, 17145710]; Stat1 [HPRD, SPIKE; PMID 9843502, 16189514]

Target: Mcm3
Identifier: P25206
Protein name: DNA replication licensing factor MCM3